External stimuli response > light > red/far red light > substrate adaptor module of CUL4-DDB1 ubiquitin ligase complex > regulator component SPA
Tarenaya hassleriana, MapMan bin assignment (PLAZA 5.0)

Identifier: 26.1.1.3.2
Parent bin: External stimuli response > light > red/far red light > substrate adaptor module of CUL4-DDB1 ubiquitin ligase complex

Genes assigned to this bin (3):
- THA.LOC104802058
- THA.LOC104814910
- THA.LOC104818079
